Dimethylallyl diphosphate biosynthesis in Bifidobacterium cebidarum

Class: Isoprenoid biosynthesis. Proteins placed by automatic annotation (unreviewed entries).

Sub-pathway: dimethylallyl diphosphate from (2E)-4-hydroxy-3-methylbutenyl diphosphate
Step 1 of 1: 4-hydroxy-3-methylbut-2-enyl diphosphate reductase (EC 1.17.7.4). Genes: ispH (F7D08_1278, A0A6I1GJ97)
  isopentenyl diphosphate + 2 oxidized [2Fe-2S]-[ferredoxin] + H2O = (2E)-4-hydroxy-3-methylbut-2-enyl diphosphate + 2 reduced [2Fe-2S]-[ferredoxin] + 2 H(+) [RHEA:24488]
  dimethylallyl diphosphate + 2 oxidized [2Fe-2S]-[ferredoxin] + H2O = (2E)-4-hydroxy-3-methylbut-2-enyl diphosphate + 2 reduced [2Fe-2S]-[ferredoxin] + 2 H(+) [RHEA:24825]
